A pathway in Mus musculus.

Steps of the pathway (the order is not curated; it follows the arrows of the diagram):
1. cAMP leads to Bmp2
2. Bmp2 leads to (Sfrp1, Dkk1)
3. Bmp2 leads to Wnt4 (promoted by SMAD-mediated signaling (SMAD8, Smad5, Smad1))
4. (Sfrp1, Dkk1) inhibits Wnt4
5. Wnt4 leads to Foxo1 (catalysed by Ctnnb1)
6. Foxo1 leads to Wnt4
7. Foxo1 leads to FOXO1 Targets (Dcn, Sst, Bcl2l11, Lefty1)
8. FOXO1 Targets (Dcn, Sst, Bcl2l11, Lefty1) leads to [Differentiation of Human Endometrial Stromal Cells]

Gene products (12): Sfrp1, Dcn, Bmp2, Dkk1, Sst, Bcl2l11, Ctnnb1, Wnt4, Smad5, Foxo1, Lefty1, Smad1

Small molecules: cAMP (HMDB0000058)

This is the pathway: BMP2-WNT4-FOXO1 pathway in primary endometrial stromal cell differentiation
Organism: Mus musculus. WikiPathways WP3876.
This pathway was inferred from Homo sapiens pathway WP3876.gpml (WP3876_r137554) with a 92.0% conversion rate.
Classified as: stromal cell; Wnt signaling pathway

This pathway is based on figure 6 from Li et al. BMP2 is activated by cAMP which promotes WNT4 expression in Human Primary Endometrial Stromal Cells (HPESCs) through SMAD1/5/8. WNT4 then induces FOXO1 function through B-Catenin which indirectly stimulates HPESC differentiation. DKKs and SFRPs are activated by BMP2 inhibit WNT4 and stop downstream signaling.

Proteins on this pathway have targeted assays available via the CPTAC Assay Portal

Linked pathways: Differentiation of Human Endometrial Stromal Cells
Notes on components:
- Sfrp1: Protein Family
- Dkk1: Protein Family
References:
- Li Q et al. (2013) WNT4 acts downstream of BMP2 and functions via β-catenin signaling pathway to regulate human endometrial stromal celldifferentiation. Endocrinology. PMID 23142810